LOC104800669 targets
Tarenaya hassleriana, PlantRegMap

Product: transcription factor TCP7
Method: promoter motif matches that lie in conserved elements or pass the FunTFBS conservation filter

Targets with a functional binding site (FunTFBS) (132):
LOC104807232, LOC104800669, LOC104803672, LOC104813216, LOC104827320, LOC104825657, LOC104810852, LOC104825100, LOC104811970, LOC104826013, LOC104824857, LOC104799127, LOC104827691, LOC104818911, LOC104823203, LOC104825951, LOC104824228, LOC104818488, LOC104824831, LOC104808872, LOC104805282, LOC104798382, LOC104811559, LOC104823974, LOC104825068,
LOC104814343, LOC104803876, LOC104822008, LOC104798507, LOC104799516, LOC104808759, LOC104807634, LOC104799872, LOC104807597, LOC104811562, LOC104826648, LOC104826094, LOC104804873, LOC104807143, LOC104826619, LOC104812672, LOC104817726, LOC104813998, LOC104804756, LOC104823975, LOC104815771, TRNAC-GCA, LOC104819973, LOC104807578, LOC104824318,
LOC104818998, LOC104825448, LOC104807322, LOC104824008, LOC104808047, LOC104811004, LOC104800159, LOC104820628, LOC104800161, LOC104825230, LOC104824409, LOC104800906, LOC104807025, LOC104800907, LOC104801178, LOC104802798, LOC104808288, LOC104823597, LOC104803640, LOC104798403, LOC104815943, LOC104817444, LOC104812230, LOC104825613, LOC104808410,
LOC104818530, LOC104812854, LOC104816854, LOC104800787, LOC104811450, LOC104819182, LOC104819683, LOC104819107, LOC104814456, LOC104822441, LOC104820786, LOC104814455, LOC104823945, LOC104813615, LOC104821397, LOC104802633, LOC104804309, LOC104803945, LOC104807734, LOC104810425, LOC104806135, LOC104799569, LOC104799312, LOC104800316, LOC104821071,
LOC104823318, TRNAY-GUA, LOC104822064, LOC104803498, LOC104813845, LOC104821513, LOC104798543, LOC104821075, LOC104809491, LOC104805273, LOC104827111, LOC104815638, LOC104816890, LOC104805355, LOC104812421, LOC104822635, LOC104818282, LOC104806155, LOC104801473, LOC104818734, LOC104821816, LOC104819737, LOC104819448, LOC104803067, LOC104815622,
LOC104802099, LOC104811075, LOC104816323, TRNAT-CGU, LOC104816085, LOC104814540, LOC104817814

Targets with a motif in a conserved element (368):
LOC104817538, LOC104803491, LOC104810566, LOC104815646, LOC104803538, LOC104826677, LOC104822632, LOC104804804, LOC104814963, LOC104821007, LOC104800710, LOC104807102, LOC104825309, LOC104799499, LOC104821666, LOC104805739, LOC104812962, LOC104808672, LOC104817988, LOC104800285, LOC104799043, LOC104814896, LOC104825944, LOC104822226, LOC104820075,
LOC104822167, LOC104820691, LOC104819747, LOC104827746, LOC104814368, LOC104802086, LOC104809613, LOC104825279, LOC104823976, LOC104804588, LOC104811534, LOC104811836, LOC104813525, LOC104813495, LOC104824283, LOC104815959, LOC104813676, LOC104823621, LOC104812311, LOC104823210, LOC104818319, LOC104813381, LOC104826072, LOC104826074, LOC104811169,
LOC104807615, LOC104808141, LOC104804642, LOC104816508, LOC104823155, LOC104819056, LOC104820743, LOC104802937, LOC104802721, LOC104819007, LOC104813268, LOC104806608, LOC104801214, LOC104802305, LOC104811521, LOC104821973, LOC104823244, LOC104808327, LOC104813434, LOC104818763, LOC104805264, LOC104825946, LOC104808818, LOC104812091, LOC104813843,
LOC104806289, LOC104823915, LOC104819138, LOC104808768, LOC104819000, LOC104826047, LOC104826254, LOC104799730, LOC104827260, LOC104824630, LOC104809583, LOC104805700, LOC104804015, LOC104806103, LOC104803199, LOC104800368, LOC104799575, LOC104818041, LOC104824887, LOC104825910, LOC104804161, LOC104807364, LOC104812797, LOC104810343, LOC104806281,
LOC104819194, TRNAT-AGU, LOC104827335, LOC104805401, LOC104820454, LOC104812263, LOC104826758, LOC104823738, LOC104819185, LOC104823228, LOC104808629, LOC104822241, LOC104806531, LOC104825102, TRNAD-GUC, LOC104827545, LOC104805155, LOC104814498, LOC104820926, LOC104807330, LOC104817812, LOC104799336, LOC104800353, LOC104822342, LOC104819208,
LOC104820752, LOC104800415, LOC104817318, LOC104824865, LOC104812464, LOC104807612, LOC104817252, LOC104826762, LOC104816038, LOC104827289, LOC104822824, LOC104822493, LOC104813635, LOC104820625, LOC104815291, LOC104810861, LOC104801986, LOC104803487, LOC104813723, LOC104826006, LOC104812742, LOC104806835, LOC104800244, LOC104816366, LOC104820533,
LOC104826771, LOC104798793, LOC104799702, LOC104826452, LOC104814906, LOC104811200, LOC104803868, LOC104816994, LOC104818090, LOC104825729, LOC104806470, LOC104825665, LOC104811649, LOC104809020, LOC104821919, LOC104802754, LOC104814224, LOC104809252, LOC104811855, LOC104808916, LOC104806756, LOC104823242, LOC104821110, LOC104808918, LOC104825128,
LOC104813508, LOC104806547, LOC104803633, LOC104822999, LOC104816372, LOC104802446, LOC104822774, LOC104808761, LOC104816426, LOC104826279, LOC104801365, LOC104817685, LOC104806459, LOC104820565, LOC104826334, LOC104804815, LOC104815040, LOC104811247, LOC104806478, LOC104810935, LOC104805124, LOC104813080, LOC104803391, LOC104798524, LOC104821510,
LOC104823452, LOC104807942, LOC104819741, LOC104822607, TRNAK-CUU, LOC104812974, LOC104816333, LOC104804387, LOC104822383, LOC104826037, LOC104800841, LOC104817190, LOC104802014, LOC104813004, LOC104816626, LOC104799416, LOC104825947, LOC104798523, LOC104807938, LOC104798352, LOC104799345, LOC104805892, LOC104813586, LOC104808172, LOC104807941,
LOC104801353, LOC104817717, LOC104821923, LOC104825711, LOC104808877, LOC104805314, LOC104807483, LOC104813979, LOC104821260, LOC104816248, LOC104815678, LOC104799475, LOC104808732, LOC104802856, LOC104800549, LOC104800752, LOC104813394, LOC104825768, LOC104811264, LOC104817660, LOC104819795, LOC104806911, LOC104803550, LOC104820849, LOC104826362,
LOC104809564, LOC104812239, LOC104804343, LOC104819307, LOC104817200, LOC104826191, LOC104826967, LOC104816410, LOC104801991, LOC104826189, LOC104805426, LOC104813612, LOC104816064, LOC104826421, LOC104808607, LOC104813156, LOC104815900, LOC104825150, LOC104823962, LOC104801599, LOC104825529, LOC104816762, LOC104805199, LOC104823122, LOC104799044,
LOC104800709, LOC104814118, LOC104805667, LOC104822644, LOC104810258, LOC104814889, LOC104799295, LOC104816197, LOC104804896, LOC104798630, LOC104815710, LOC104801538, LOC104799042, LOC104813496, LOC104815031, LOC104815365, LOC104822384, LOC104805419, LOC104801301, LOC104807472, LOC104825105, LOC104826038, LOC104807521, LOC104812564, LOC104807036,
LOC104818043, LOC104808889, LOC104824948, LOC104809948, LOC104803328, LOC104826869, LOC104821029, LOC104812847, LOC104819361, LOC104824451, LOC104820993, LOC104810410, LOC104816927, LOC104820219, LOC104823561, LOC104825508, LOC104809789, LOC104799476, LOC104822378, LOC104804232, LOC104815679, LOC104803996, LOC104826653, LOC104810749, LOC104806758,
LOC104810584, LOC104809413, LOC104803617, LOC104814352, LOC104809380, LOC104824841, LOC104826438, LOC104810615, LOC104825367, LOC104822708, LOC104803268, LOC104814424, LOC104803495, LOC104818285, LOC104807703, LOC104802365, LOC104819905, LOC104822745, LOC104805876, LOC104802291, LOC104804140, LOC104825491, LOC104825972, LOC104809608, LOC104815133,
LOC104822597, LOC104816091, LOC104819362, LOC104821935, LOC104823148, LOC104818630, LOC104822303, LOC104820175, LOC104823655, LOC104820006, LOC104822321, LOC104811953, LOC104819870, LOC104822649, LOC104813579, LOC104821180, LOC104824306, LOC104798448
